A KEGG organism pathway
Organism: Haloplanus rubicundus CBA1112 (Prokaryotes > Archaea > Methanobacteriota > Haloplanus)
Genes are placed on KEGG's reference pathway by orthology. The organism may not use every step.

Genes:
prf1 (DU484_04405): peptide chain release factor 1 [K03265]
DU484_15910: mRNA surveillance protein pelota [K06965]

Name of this pathway: mRNA surveillance pathway - Haloplanus rubicundus CBA1112
KEGG pathway haq03015
Class: Genetic Information Processing > Translation

The mRNA surveillance pathway is a quality control mechanism that detects and degrades abnormal mRNAs. These pathways include nonsense-mediated mRNA decay (NMD), nonstop mRNA decay (NSD), and no-go decay (NGD). NMD is a mechanism that eliminates mRNAs containing premature translation-termination codons (PTCs). In vertebrates, PTCs trigger efficient NMD when located upstream of an exon junction complex (EJC). Upf3, together with Upf1 and Upf2, may signal the presence of the PTC to the 5'end of the transcript, resulting in decapping and rapid exonucleolytic digestion of the mRNA. In the NSD pathway, which targets mRNAs lacking termination codons, the ribosome is believed to translate through the 3' untranslated region and stall at the end of the poly(A) tail. NSD involves an eRF3-like protein, Ski7p, which is hypothesized to bind the empty A site of the ribosome and recruit the exosome to degrade the mRNA from the 3' end. NGD targets mRNAs with stalls in translation elongation for endonucleolytic cleavage in a process involving the Dom34 and Hbs1 proteins.
